A KEGG organism pathway
Organism: Odocoileus virginianus (white-tailed deer) (Eukaryotes > Animals > Mammals > Artiodactyla)
The steps and any description are KEGG's general ones. This genome's genes are matched to them by orthology.

Interactions and regulation (reference wiring, genes placed by orthology)
  Key: -> activation, -| inhibition, => induced expression, =| repressed expression, --- binding, -+- dissociation, ..> indirect effect, -/- lost interaction, ... state change.
  TGFB1/TGFB2/TGFB3 -> TGFBR2
  MAPK9/MAPK10/MAPK8 -> SMAD3 (phosphorylation)
  SMAD3 ... SMAD3
  SMAD3 => MYC
  SMAD3 => CDKN1A
  EGR2/EGR3 => FASLG
  EGR2/EGR3 --- EP300/CREBBP
  NFKB1 -| NFKB1/RELA
  NFKB1/RELA => BCL2
  NFKB1/RELA -+- NFKBIA
  FASLG -> FAS
  FAS -> FADD
  PIK3CA group (PIK3CA, PIK3CD, PIK3R3, PIK3R2, PIK3R1) -> AKT1/AKT3/AKT2 (phosphorylation, indirect effect)
  AKT1/AKT3/AKT2 -> CHUK/IKBKB/IKBKG (phosphorylation)
  AKT1/AKT3/AKT2 -| BAD (phosphorylation)
  CHUK/IKBKB/IKBKG -> NFKBIA
  TP53 => BAX; FAS; CDKN1A
  CDKN1A -| the complex of CCNE2/CCNE1 + CDK2; the complex of CDK2 + CCNA1/CCNA2
  the complex of CCNE2/CCNE1 + CDK2 -> RB1
  RB1 -+- E2F1/E2F2/E2F3
  BCL2 -| BAX
  APAF1 -> CASP9
  APAF1 --- CYCS/110125735 [CYC]/139039020 [CYC]
  CASP9 -> CASP3
  ATP6AP1 --- PRKCA/PRKCB/PRKCG
  CCNE2/CCNE1 -+- RB1
  JAK1 group (JAK1, JAK2, JAK3, TYK2) -> STAT1 group (STAT1, STAT2, STAT4, STAT5A, STAT6, 110133808 [STAT5B]); STAT3 (phosphorylation)
  MAPK9/MAPK10/MAPK8 -> JUN; SMAD4
  NFATC1 group (NFATC1, NFATC2, NFATC3, NFATC4) => TNF
  Calcium cation -> PTK2B
  PTK2B -> SRC
  SRC -> GRB2
  GRB2 -> SOS2/SOS1
  SOS2/SOS1 -> HRAS/KRAS/NRAS
  HRAS/KRAS/NRAS -> ARAF/BRAF/RAF1; MAP3K1
  ARAF/BRAF/RAF1 -> MAP2K1/MAP2K2 (phosphorylation)
  MAP2K1/MAP2K2 -> MAPK3/MAPK1/110134021 [ERK] (phosphorylation)
  MAPK3/MAPK1/110134021 [ERK] -> CREB1 group (CREB1, CREB3L1, CREB3, CREB3L4, CREB3L3, CREB3L2, ATF2, ATF4, CREB5, ATF6B) (phosphorylation, indirect effect)
  PRKCA/PRKCB/PRKCG -> ARAF/BRAF/RAF1
  NFKBIA -+- NFKB1/RELA
  the complex of CREB1 group + ATF2 => CXCL8; PCNA
  TLR2 -> the complex of MYD88 + TIRAP
  the complex of MYD88 + TIRAP -> the complex of IRAK1 + IRAK4
  the complex of IRAK1 + IRAK4 -> TIRAP
  NFKB1/RELA => TNF; IL6
  IRAK4 -> TLR4; TRAF6
  TLR4 -> TICAM2
  TICAM2 -> TICAM1
  TICAM1 -> TRAF3
  TRAF3 -> TBK1
  TRAF6 -> TAB1
  TLR3 -> TICAM1
  MAP3K7 -> CHUK/IKBKB/IKBKG; MAP2K1/MAP2K2; MAP2K3/MAP2K6; MAP2K4/MAP2K7 (phosphorylation)
  CHUK/IKBKB/IKBKG phosphorylates NFKBIA
  MAP2K3/MAP2K6 -> MAPK14 group (MAPK14, MAPK13, MAPK11, MAPK12) (phosphorylation)
  MAPK14 group -> MAPK9 group (MAPK9, MAPK10, MAPK8, JUN)
  MAP2K1/MAP2K2 -> MAPK14 group; MAPK9/MAPK10/MAPK8 (phosphorylation)
  MAPK9/MAPK10/MAPK8 -> SRC
  MAPK9/MAPK10/MAPK8 -> MAPK9 group (phosphorylation)
  139033697 [IFNA]/139033705 [IFNA] -> IFNAR1
  IFNAR1 -> the complex of STAT1 + STAT2 (phosphorylation, indirect effect)
  the complex of STAT1 + STAT2 => MYD88
  RIGI -> MAVS
  MAVS -> TRAF3
  the complex of TBK1 + IKBKE -> IRF3/IRF7 (phosphorylation)
  IRF3/IRF7 => 139033697 [IFNA]/139033705 [IFNA]; 110122128 [IFNB]/110122129 [IFNB]/139039507 [IFNB]

Genes
  PIK3CA (110128409): phosphatidylinositol-4,5-bisphosphate 3-kinase catalytic subunit alpha/beta/delta [K00922; EC 2.7.1.153]
  PIK3CD (110133401): phosphatidylinositol-4,5-bisphosphate 3-kinase catalytic subunit alpha/beta/delta [K00922; EC 2.7.1.153]
  APAF1 (110148292): apoptotic protease-activating factor [K02084]
  BAD (110143615): Bcl-2-antagonist of cell death [K02158]
  BAX (110132352): apoptosis regulator BAX [K02159]
  BCL2 (110145364): apoptosis regulator Bcl-2 [K02161]
  CASP3 (110148264): caspase 3 [K02187; EC 3.4.22.56]
  CDK2 (110131479): cyclin-dependent kinase 2 [K02206; EC 2.7.11.22]
  FADD (110143625): FAS-associated death domain protein [K02373]
  NFKB1 (110142656): nuclear factor NF-kappa-B p105 subunit [K02580]
  PIK3R3 (110127085): phosphoinositide-3-kinase regulatory subunit alpha/beta/delta [K02649]
  PIK3R2 (110131686): phosphoinositide-3-kinase regulatory subunit alpha/beta/delta [K02649]
  PIK3R1 (110151992): phosphoinositide-3-kinase regulatory subunit alpha/beta/delta [K02649]
  PRKCA (110126191): classical protein kinase C alpha type [K02677; EC 2.7.11.13]
  HRAS (110149624): GTPase HRas [K02833]
  SOS2 (110141951): son of sevenless [K03099]
  SOS1 (110144117): son of sevenless [K03099]
  TNF (110146721): tumor necrosis factor superfamily, member 2 [K03156]
  TRAF3 (110150499): TNF receptor-associated factor 3 [K03174]
  TRAF6 (110144875): TNF receptor-associated factor 6 [K03175; EC 2.3.2.27]
  ATP6AP1 (110137465): V-type H+-transporting ATPase S1 subunit [K03662]
  GRB2 (110132416): growth factor receptor-bound protein 2 [K04364]
  BRAF (110140778): B-Raf proto-oncogene serine/threonine-protein kinase [K04365; EC 2.7.11.1]
  RAF1 (110124147): RAF proto-oncogene serine/threonine-protein kinase [K04366; EC 2.7.11.1]
  MAP2K1 (110126920): mitogen-activated protein kinase kinase 1 [K04368; EC 2.7.12.2]
  MAP2K2 (110138343): mitogen-activated protein kinase kinase 2 [K04369; EC 2.7.12.2]
  MAPK3 (110131754): mitogen-activated protein kinase 1/3 [K04371; EC 2.7.11.24]
  110134021: mitogen-activated protein kinase 1/3 [K04371; EC 2.7.11.24]
  MAPK1 (110147721): mitogen-activated protein kinase 1/3 [K04371; EC 2.7.11.24]
  ATF4 (110130094): cyclic AMP-dependent transcription factor ATF-4 [K04374]
  ELK1 (110148467): ETS domain-containing protein Elk-1 [K04375]
  MYC (110125902): Myc proto-oncogene protein [K04377]
  FOS (110140141): proto-oncogene protein c-fos [K04379]
  TGFBR2 (110144552): TGF-beta receptor type-2 [K04388; EC 2.7.11.30]
  FASLG (110142995): (RefSeq) tumor necrosis factor ligand superfamily member 6 [K04389]
  FAS (110138638): (RefSeq) tumor necrosis factor receptor superfamily member 6 isoform X1 [K04390]
  CASP9 (110125015): caspase 9 [K04399; EC 3.4.22.62]
  TAB1 (110130039): TAK1-binding protein 1 [K04403]
  TAB2 (110137388): TAK1-binding protein 2 [K04404]
  MAP3K1 (110137614): mitogen-activated protein kinase kinase kinase 1 [K04416; EC 2.7.11.25]
  MAP3K7 (110123644): mitogen-activated protein kinase kinase kinase 7 [K04427; EC 2.7.11.25]
  MAP2K4 (110146312): mitogen-activated protein kinase kinase 4 [K04430; EC 2.7.12.2]
  MAP2K7 (110140432): mitogen-activated protein kinase kinase 7 [K04431; EC 2.7.12.2]
  MAP2K3 (110151006): mitogen-activated protein kinase kinase 3 [K04432; EC 2.7.12.2]
  MAP2K6 (110145173): mitogen-activated protein kinase kinase 6 [K04433; EC 2.7.12.2]
  MAPK9 (110124700): mitogen-activated protein kinase 8/9/10 (c-Jun N-terminal kinase) [K04440; EC 2.7.11.24]
  MAPK10 (110142760): mitogen-activated protein kinase 8/9/10 (c-Jun N-terminal kinase) [K04440; EC 2.7.11.24]
  MAPK8 (110152500): mitogen-activated protein kinase 8/9/10 (c-Jun N-terminal kinase) [K04440; EC 2.7.11.24]
  MAPK14 (110126246): p38 MAP kinase [K04441; EC 2.7.11.24]
  MAPK13 (110126266): p38 MAP kinase [K04441; EC 2.7.11.24]
  MAPK11 (110130173): p38 MAP kinase [K04441; EC 2.7.11.24]
  MAPK12 (110130210): p38 MAP kinase [K04441; EC 2.7.11.24]
  NFATC1 (110126137): nuclear factor of activated T-cells, cytoplasmic 1 [K04446]
  JAK2 (110146883): Janus kinase 2 [K04447; EC 2.7.10.2]
  JUN (110145522): transcription factor AP-1 [K04448]
  ATF2 (110134495): cyclic AMP-dependent transcription factor ATF-2 [K04450]
  TP53 (110121763): tumor protein p53 [K04451]
  AKT1 (110139687): RAC serine/threonine-protein kinase [K04456; EC 2.7.11.1]
  AKT3 (110144907): RAC serine/threonine-protein kinase [K04456; EC 2.7.11.1]
  AKT2 (110150104): RAC serine/threonine-protein kinase [K04456; EC 2.7.11.1]
  CHUK (110122947): inhibitor of nuclear factor kappa-B kinase subunit alpha [K04467; EC 2.7.11.10]
  EP300 (110126974): E1A/CREB-binding protein [K04498; EC 2.3.1.48]
  CREBBP (110151854): E1A/CREB-binding protein [K04498; EC 2.3.1.48]
  SMAD4 (110122209): mothers against decapentaplegic homolog 4 [K04501]
  STAT3 (110133809): signal transducer and activator of transcription 3 [K04692]
  BID (110139009): BH3 interacting domain death agonist [K04726]
  MYD88 (110151533): myeloid differentiation primary response protein MyD88 [K04729]
  IRAK1 (110136267): interleukin-1 receptor-associated kinase 1 [K04730; EC 2.7.11.1]
  IRAK4 (110132082): interleukin-1 receptor-associated kinase 4 [K04733; EC 2.7.11.1]
  NFKBIA (110122883): NF-kappa-B inhibitor alpha [K04734]
  RELA (110145932): transcription factor p65 [K04735]
  PCNA (110131194): proliferating cell nuclear antigen [K04802]
  IFNAR1 (110133971): interferon receptor 1 [K05130]
  TLR3 (110135082): (RefSeq) toll-like receptor 3 isoform X1 [K05401]
  TIRAP (110149957): toll-interleukin 1 receptor (TIR) domain-containing adaptor protein [K05403]
  IL6 (110136592): interleukin 6 [K05405]
  TICAM2 (110136713): TRIF-related adaptor molecule [K05409]
  TBK1 (110130669): TANK-binding kinase 1 [K05410; EC 2.7.11.10]
  IRF3 (110132324): interferon regulatory factor 3 [K05411]
  139033697: interferon alpha-1 [K05414]
  139033705: interferon alpha-1-like [K05414]
  110122128: interferon beta-2-like [K05415]
  110122129: interferon beta-2-like [K05415]
  139039507: interferon beta-2-like [K05415]
  SRC (110136408): tyrosine-protein kinase Src [K05704; EC 2.7.10.2]
  TICAM1 (110151043): toll-like receptor adapter molecule 1 [K05842]
  CREB1 (110150808): cyclic AMP-responsive element-binding protein 1 [K05870]
  PTK2B (110123709): focal adhesion kinase 2 [K05871; EC 2.7.10.2]
  HSPG2 (110125470): basement membrane-specific heparan sulfate proteoglycan core protein [K06255]
  RB1 (110126700): retinoblastoma-associated protein [K06618]
  E2F3 (110126238): transcription factor E2F3 [K06620]
  CDKN1A (110126257): cyclin-dependent kinase inhibitor 1A [K06625]
  CCNE2 (110124571): G1/S-specific cyclin-E1 [K06626]
  CCNE1 (110139349): G1/S-specific cyclin-E1 [K06626]
  CCNA1 (110136160): cyclin-A [K06627]
  CCNA2 (110147045): cyclin-A [K06627]
  IKBKB (110129762): inhibitor of nuclear factor kappa-B kinase subunit beta [K07209; EC 2.7.11.10]
  IKBKG (110137460): inhibitor of nuclear factor kappa-B kinase subunit gamma [K07210]
  IKBKE (110139028): inhibitor of nuclear factor kappa-B kinase subunit epsilon [K07211; EC 2.7.11.10]
  KRAS (110147304): GTPase KRas [K07827]
  NRAS (110126290): GTPase NRas [K07828]
  110125735: cytochrome c, somatic [K08738]
  CYCS (110127588): cytochrome c [K08738]
  139039020: cytochrome c [K08738]
  ARAF (110148464): A-Raf proto-oncogene serine/threonine-protein kinase [K08845; EC 2.7.11.1]
  CREB5 (110136668): cyclic AMP-responsive element-binding protein 5 [K09047]
  CREB3L1 (110122636): cyclic AMP-responsive element-binding protein 3 [K09048]
  CREB3 (110129214): cyclic AMP-responsive element-binding protein 3 [K09048]
  CREB3L4 (110135673): cyclic AMP-responsive element-binding protein 3 [K09048]
  CREB3L3 (110138342): cyclic AMP-responsive element-binding protein 3 [K09048]
  CREB3L2 (110148716): cyclic AMP-responsive element-binding protein 3 [K09048]
  ATF6B (110147757): cyclic AMP-dependent transcription factor ATF-6 beta [K09049]
  E2F2 (110125509): transcription factor E2F2 [K09389]
  IRF7 (110149628): interferon regulatory factor 7 [K09447]
  CXCL8 (110131880): interleukin 8 [K10030]
  DDB2 (110123380): DNA damage-binding protein 2 [K10140]
  TLR2 (110147410): (RefSeq) toll-like receptor 2 isoform X1 [K10159]
  TLR4 (110148483): (RefSeq) toll-like receptor 4 [K10160]
  DDB1 (110153027): DNA damage-binding protein 1 [K10610]
  JAK1 (110127507): Janus kinase 1 [K11217; EC 2.7.10.2]
  JAK3 (110140392): Janus kinase 3 [K11218; EC 2.7.10.2]
  TYK2 (110142920): non-receptor tyrosine-protein kinase TYK2 [K11219; EC 2.7.10.2]
  STAT1 (110142373): signal transducer and activator of transcription 1 [K11220]
  STAT2 (110131499): signal transducer and activator of transcription 2 [K11221]
  STAT4 (110142375): signal transducer and activator of transcription 4 [K11222]
  STAT5A (110133807): signal transducer and activator of transcription 5A [K11223]
  110133808: signal transducer and activator of transcription 5B [K11224]
  STAT6 (110127950): signal transducer and activator of transcription 6 [K11225]
  EGR2 (110138435): early growth response protein 2 [K12496]
  EGR3 (110138301): early growth response protein 3 [K12497]
  RIGI (110128281): ATP-dependent RNA helicase DDX58 [K12646; EC 5.6.2.6]
  MAVS (110127042): mitochondrial antiviral-signaling protein [K12648]
  TGFB1 (110141457): transforming growth factor beta-1 [K13375]
  TGFB2 (110149405): transforming growth factor beta-2 [K13376]
  TGFB3 (110126235): transforming growth factor beta-3 [K13377]
  SLC10A1 (110144816): solute carrier family 10 (sodium/bile acid cotransporter), member 1 [K14341]
  VDAC3 (110129775): voltage-dependent anion-selective channel protein 3 isoform X1 [K15041]
  YWHAZ (110125417): 14-3-3 protein beta/theta/zeta [K16197]
  YWHAB (110149127): 14-3-3 protein beta/theta/zeta [K16197]
  YWHAQ (110149564): 14-3-3 protein beta/theta/zeta [K16197]
  NFATC2 (110134368): nuclear factor of activated T-cells, cytoplasmic 2 [K17332]
  NFATC3 (110131983): nuclear factor of activated T-cells, cytoplasmic 3 [K17333]
  NFATC4 (110129553): nuclear factor of activated T-cells, cytoplasmic 4 [K17334]
  E2F1 (110143013): transcription factor E2F1 [K17454]
  PRKCB (110128474): classical protein kinase C beta type [K19662; EC 2.7.11.13]
  PRKCG (110145265): classical protein kinase C gamma type [K19663; EC 2.7.11.13]
  SMAD3 (110144661): mothers against decapentaplegic homolog 3 [K23605]

Name of this pathway: Hepatitis B - Odocoileus virginianus (white-tailed deer)
KEGG pathway ovr05161
Class: Human Diseases > Infectious disease: viral
